Pathway: Two-component system - Tetragenococcus halophilus NBRC 12172
KEGG pathway thl02020
Organism: Tetragenococcus halophilus NBRC 12172 (Prokaryotes > Bacteria > Bacilli > Tetragenococcus)
Derived from the reference map by orthology, which does not show that the pathway is active here.
Class: Environmental Information Processing > Signal transduction

Two-component signal transduction systems enable bacteria to sense, respond, and adapt to changes in their environment or in their intracellular state. Each two-component system consists of a sensor protein-histidine kinase (HK) and a response regulator (RR). In the prototypical two-component pathway, the sensor HK phosphorylates its own conserved His residue in response to a signal(s) in the environment. Subsequently, the phosphoryl group of HK is transferred onto a specific Asp residue on the RR. The activated RR can then effect changes in cellular physiology, often by regulating gene expression. Two-component pathways thus often enable cells to sense and respond to stimuli by inducing changes in transcription.

Interactions and regulation (reference wiring, genes placed by orthology)
- Orthophosphate is linked to TEH_17300 [phoR] (relation type not given).
- TEH_17300 [phoR] activates TEH_17290 [phoB1] by phosphorylation.
- Bacitracin/Ramoplanin A2/Vancomycin is linked to TEH_16110 [liaS] (relation type not given).
- TEH_16110 [liaS] activates TEH_16100 [liaR] by phosphorylation.
- TEH_16100 [liaR] induces expression of TEH_16110 [liaS] and TEH_16100 [liaR].
- TEH_11190 [vicK] activates TEH_11180 [vicR] by phosphorylation.
- Bacitracin is linked to the complex of TEH_10520 [braE] + TEH_10510 [braD] (relation type not given).
- TEH_09060 [arlS] activates TEH_09050 [arlR] by phosphorylation.
- TEH_15380 [lytS] activates TEH_15370 [lytT] by phosphorylation.
- L-Glutamine is linked to TEH_01310 [glnK] (relation type not given).
- TEH_01310 [glnK] activates TEH_01320 [glnL] by phosphorylation.
- TEH_10520 [braE] activates TEH_10500 [braS].
- TEH_10500 [braS] activates TEH_10490 [braR] by phosphorylation.
- TEH_10490 [braR] induces expression of TEH_10510 [braD] and TEH_10520 [braE].

Genes
- TEH_17300: two-component histidine kinase [K07636; EC 2.7.13.3]
- TEH_17290: OmpR family two-component response regulator [K07658]
- TEH_17310: putative ABC transporter substrate-binding protein [K02040]
- pstS (TEH_17400): putative phosphate ABC transporter phosphate-binding protein [K02040]
- htrA (TEH_02530): serine protease HtrA [K04771; EC 3.4.21.107]
- TEH_11190: two-component histidine kinase [K07652; EC 2.7.13.3]
- TEH_11180: OmpR family two-component response regulator [K07668]
- dnaA (TEH_00010): chromosomal replication initiator protein DnaA [K02313]
- TEH_10520: putative ABC transporter permease protein [K19084]
- TEH_10510: putative ABC transporter ATP-binding protein [K19083]
- TEH_10500: putative two-component histidine kinase [K19081; EC 2.7.13.3]
- TEH_10490: OmpR family two-component response regulator [K19082]
- TEH_15410: putative D-alanyl-D-alanine carboxypeptidase [K07260; EC 3.4.17.14]
- TEH_09060: two-component histidine kinase [K18940; EC 2.7.13.3]
- TEH_09050: OmpR family two-component response regulator [K18941]
- citC (TEH_07960): citrate lyase ligase [K01910; EC 6.2.1.22]
- citD (TEH_07970): citrate lyase gamma subunit [K01646]
- citE (TEH_07980): citrate lyase beta subunit [K01644; EC 4.1.3.34]
- citF (TEH_07990): citrate lyase alpha subunit [K01643; EC 2.8.3.10]
- citX (TEH_08000): holo-citrate lyase synthase [K05964; EC 2.7.7.61]
- citG (TEH_07940): triphosphoribosyl-dephospho-CoA synthase [K05966; EC 2.4.2.52]
- TEH_03830: malate dehydrogenase [K00027; EC 1.1.1.38]
- TEH_15380: two-component histidine kinase [K07704; EC 2.7.13.3]
- TEH_15370: LytT family two-component response regulator [K07705]
- TEH_16110: two-component histidine kinase [K11617; EC 2.7.13.3]
- TEH_16100: two-component response regulator [K11618]
- TEH_16120: hypothetical protein [K11622]
- glnA (TEH_22490): glutamine synthetase [K01915; EC 6.3.1.2]
- glnA (TEH_09850): glutamine synthetase [K01915; EC 6.3.1.2]
- rpoN (TEH_17770): RNA polymerase sigma factor RpoN [K03092]
- TEH_01310: putative two-component histidine kinase [K07717; EC 2.7.13.3]
- TEH_01320: putative two-component response regulator [K07719]
- cydA (TEH_24760): cytochrome bd-type oxidase subunit I [K00425; EC 7.1.1.7]
- cydB (TEH_24750): cytochrome bd-type oxidase subunit II [K00426; EC 7.1.1.7]
- TEH_21940: protein-tyrosine-phosphatase [K25307; EC 3.1.3.48]
- mnaA (TEH_15300): UDP-N-acetylglucosamine 2-epimerase [K01791; EC 5.1.3.14]
